Folate biosynthesis in Hoeflea sp. IMCC20628

Genome GCF_001011155.1 (Alphaproteobacteria); 6 of 9 orthologous groups present.

- FolE, GTP cyclohydrolase I (COG0302; EC 3.5.4.16): IMCC20628_RS09240 (WP_047029979.1, 202 aa)
- FolB, Dihydroneopterin aldolase (COG1539; EC 4.1.2.25): IMCC20628_RS07680 (WP_047029741.1, 122 aa)
- FolK, 7,8-dihydro-6-hydroxymethylpterin-pyrophosphokinase (COG0801; EC 2.7.6.3): IMCC20628_RS07685 (WP_047029742.1, 173 aa)
- FolP, Dihydropteroate synthase (COG0294; EC 2.5.1.15): IMCC20628_RS07675 (WP_082128055.1, 292 aa)
- FolC, Folylpolyglutamate synthase/Dihydrofolate synthase (COG0285; EC 6.3.2.12;EC 6.3.2.17): IMCC20628_RS20665 (WP_047032831.1, 430 aa)
- FolA, Dihydrofolate reductase (COG0262; EC 1.5.1.3): IMCC20628_RS12875 (WP_047032543.1, 175 aa)
Not found in this genome: FolE2 (COG1469), NIF3 (COG0327), PhoA (COG1785)
